L-valine biosynthesis in Agromyces kandeliae

Class: Amino-acid biosynthesis. Proteins placed by automatic annotation (unreviewed entries).

Sub-pathway: L-valine from pyruvate
Step 1 of 4: acetolactate synthase (EC 2.2.1.6). Genes: GJR97_16310 (A0A6L5R5A9), ilvN (GJR97_16305, A0A6L5R5V7)
  2 pyruvate + H(+) = (2S)-2-acetolactate + CO2 [RHEA:25249]
Step 2 of 4: ketol-acid reductoisomerase (NADP(+)) (EC 1.1.1.86); ketol-acid reductoisomerase [NAD(P)(+)] (EC 1.1.1.383). Genes: ilvC (GJR97_16300, A0A6L5R6U7)
  (2R)-2,3-dihydroxy-3-methylbutanoate + NADP(+) = (2S)-2-acetolactate + NADPH + H(+) [RHEA:22068]
  (2R,3R)-2,3-dihydroxy-3-methylpentanoate + NADP(+) = (S)-2-ethyl-2-hydroxy-3-oxobutanoate + NADPH + H(+) [RHEA:13493]
Step 3 of 4: dihydroxy-acid dehydratase (EC 4.2.1.9). Genes: ilvD (GJR97_16315, A0A6L5R7J4)
  (2R,3R)-2,3-dihydroxy-3-methylpentanoate = (S)-3-methyl-2-oxopentanoate + H2O [RHEA:27694]
  (2R)-2,3-dihydroxy-3-methylbutanoate = 3-methyl-2-oxobutanoate + H2O [RHEA:24809]
Step 4 of 4: branched-chain-amino-acid transaminase (EC 2.6.1.42). Genes: GJR97_16245 (A0A6L5R6U3)
  L-isoleucine + 2-oxoglutarate = (S)-3-methyl-2-oxopentanoate + L-glutamate [RHEA:24801]
  L-leucine + 2-oxoglutarate = 4-methyl-2-oxopentanoate + L-glutamate [RHEA:18321]
  L-valine + 2-oxoglutarate = 3-methyl-2-oxobutanoate + L-glutamate [RHEA:24813]
